# Amino acid metabolism > biosynthesis > aspartate family > aspartate-derived amino acids > isoleucine

Organism: Chara braunii
Source: MapMan bin assignment (PLAZA 5.0)

Amino acid metabolism > biosynthesis > aspartate family > aspartate-derived amino acids > isoleucine > threonine reactive imine intermediate deaminase (RidA) (2):
CBR_g32332, CBR_g3731

Amino acid metabolism > biosynthesis > aspartate family > aspartate-derived amino acids > isoleucine > acetolactate synthase complex (7):
CBR_g8110 CBR_g42125 CBR_g49479 CBR_g8138 CBR_g18887 CBR_g8112 CBR_g8113

Amino acid metabolism > biosynthesis > aspartate family > aspartate-derived amino acids > isoleucine > ketol-acid reductoisomerase (1):
CBR_g28546

Amino acid metabolism > biosynthesis > aspartate family > aspartate-derived amino acids > isoleucine > dihydroxy-acid dehydratase (1):
CBR_g16971

Amino acid metabolism > biosynthesis > aspartate family > aspartate-derived amino acids > isoleucine > valine/leucine/isoleucine aminotransferase (4):
CBR_g24423, CBR_g24424, CBR_g46675, CBR_g46674

Identifier: 4.1.2.2.8
Parent bin: Amino acid metabolism > biosynthesis > aspartate family > aspartate-derived amino acids
Child terms with annotated genes: Amino acid metabolism > biosynthesis > aspartate family > aspartate-derived amino acids > isoleucine > threonine reactive imine intermediate deaminase (RidA) (2); Amino acid metabolism > biosynthesis > aspartate family > aspartate-derived amino acids > isoleucine > acetolactate synthase complex (7); Amino acid metabolism > biosynthesis > aspartate family > aspartate-derived amino acids > isoleucine > ketol-acid reductoisomerase (1); Amino acid metabolism > biosynthesis > aspartate family > aspartate-derived amino acids > isoleucine > dihydroxy-acid dehydratase (1); Amino acid metabolism > biosynthesis > aspartate family > aspartate-derived amino acids > isoleucine > valine/leucine/isoleucine aminotransferase (4)
